Organism: Trochodendron aralioides
Source: MapMan bin assignment (PLAZA 5.0)

Voltage-gated calcium cation channel (3):
TAR624G0173, TAR624G0345, TAR624G0523

Voltage-gated potassium cation channel (14):
TAR624G1437, TAR381G0243, TAR629G2508, TAR601G0001, TAR383G0499, TAR622G1401, TAR627G1050, TAR381G1474, TAR625G0188, TAR625G0019, TAR383G0020, TAR365G0554, TAR625G1259, TAR625G1082

Voltage-gated potassium cation channel (4):
TAR629G0492, TAR626G1533, TAR365G0696, TAR627G1022

Cyclic nucleotide-gated cation channel (26):
TAR374G0952, TAR624G0686, TAR369G0782, TAR623G0243, TAR625G0797, TAR383G0520, TAR629G2304, TAR636G2645, TAR371G0724, TAR626G0417, TAR374G1077, TAR374G0992, TAR374G0006, TAR629G2650, TAR371G1161, TAR371G0981, TAR383G0461, TAR383G0574, TAR371G0452, TAR371G0387, TAR625G1046, TAR625G1085, TAR626G1152, TAR623G1196, TAR374G0430,
TAR629G2264

Cation channel (5):
TAR365G0259, TAR628G1217, TAR633G1377, TAR633G2324, TAR636G0266

MapMan bin: Solute transport > channels > VIC superfamily
Identifier: 24.3.2
Parent bin: Solute transport > channels
Child terms with annotated genes: Solute transport > channels > VIC superfamily > voltage-gated calcium cation channel (TPC) (3); Solute transport > channels > VIC superfamily > voltage-gated potassium cation channel (AKT/SKOR/GORK) (14); Solute transport > channels > VIC superfamily > voltage-gated potassium cation channel (TPK/KCO) (4); Solute transport > channels > VIC superfamily > cyclic nucleotide-gated cation channel (CNGC) (26); Solute transport > channels > VIC superfamily > cation channel (DMI1) (5)
